RNA degradation - Candidatus Ruthia magnifica (Calyptogena magnifica)
KEGG pathway rma03018
Organism: Candidatus Ruthia magnifica (Calyptogena magnifica) (Prokaryotes > Bacteria > other Gammaproteobacteria > Ruthturnera)
Projected from a reference pathway through KEGG orthologs, so not all of it need apply to this organism.
Class: Genetic Information Processing > Folding, sorting and degradation

Genes
* Rmag_0768: NUDIX hydrolase [K08311; EC 3.6.1.-]
* Rmag_0436: ribonuclease, Rne/Rng family [K08300; EC 3.1.26.12]
* Rmag_0351: enolase [K01689; EC 4.2.1.11]
* Rmag_0461: Polyribonucleotide nucleotidyltransferase [K00962; EC 2.7.7.8]
* Rmag_0127: DEAD/DEAH box helicase domain protein [K11927; EC 5.6.2.7]
* Rmag_0530: RNAse R [K12573; EC 3.1.13.1]
* Rmag_0942: ATP-dependent RNA helicase CsdA [K05592; EC 5.6.2.7]
* Rmag_0477: transcription termination factor Rho [K03628]
* Rmag_0353: chaperone protein DnaK [K04043]
* Rmag_0562: chaperonin GroEL [K04077; EC 5.6.1.7]
* Rmag_0480: poly(A) polymerase [K00970; EC 2.7.7.19]
